Glycolysis / Gluconeogenesis in Paenibacillus catalpae CGMCC 1 10784
Subsystem of EMBL GEMs Paenibacillus catalpae CGMCC 1 10784, a genome-scale metabolic model of Paenibacillus catalpae CGMCC 1 10784. It holds 22 reactions and 38 genes.
The model file names no subsystems; reactions are grouped by the subsystem or pathway that their identifiers have in BiGG, VMH, KEGG or MetaCyc, so a group may be only a fragment of its pathway.

- Ethanol + NADP+ <=> Acetaldehyde + H+ + NADPH in the cytosol. Alcohol dehydrogenase (ethanol, NADP) (EC 1.1.1.1, 1.1.1.184, 1.1.1.2), encoded by WP_091180267.1 or WP_091185681.1.
- D-Glycerate 2-phosphate <=> H2O + Phosphoenolpyruvate in the cytosol. Enolase (EC 4.2.1.11), encoded by WP_091190991.1.
- ADP + H+ + Phosphoenolpyruvate => ATP + Pyruvate in the cytosol. Pyruvate kinase (EC 2.7.1.40), encoded by WP_091185070.1 or WP_091185855.1 or WP_091190456.1.
- L-Lactate + NAD+ <=> H+ + NADH + Pyruvate in the cytosol. L-lactate dehydrogenase (EC 1.1.1.27), encoded by WP_091184059.1.
- CoA + NAD+ + Pyruvate => Acetyl-CoA + CO2 + NADH in the cytosol. Pyruvate dehydrogenase (EC 2.3.1.12), encoded by (WP_091189229.1 and WP_091189230.1 and WP_091189231.1) or (WP_091189228.1 and WP_091189229.1 and WP_091189230.1 and WP_091189231.1).
- ATP + H2O + Pyruvate => AMP + 2 H+ + Phosphoenolpyruvate + Phosphate in the cytosol. Phosphoenolpyruvate synthase (EC 2.7.9.2), encoded by WP_091183350.1.
- NAD+ + Dihydrolipolprotein => H+ + NADH + Lipoylprotein in the cytosol. Glycine-cleavage complex (EC 1.8.1.4), encoded by WP_091189231.1.
- D-Glycerate 2-phosphate <=> 3-Phospho-D-glycerate in the cytosol. Phosphoglycerate mutase (EC 5.4.2.12), encoded by WP_091187493.1 or WP_091188069.1 or WP_091188766.1.
- D-Fructose 1,6-bisphosphate <=> Dihydroxyacetone phosphate + Glyceraldehyde 3-phosphate in the cytosol. Fructose-bisphosphate aldolase (EC 4.1.2.13), encoded by WP_091189283.1 or WP_091189609.1.
- Dihydroxyacetone phosphate <=> Glyceraldehyde 3-phosphate in the cytosol. Triose-phosphate isomerase (EC 5.3.1.1), encoded by WP_091190987.1.
- Glyceraldehyde 3-phosphate + NAD+ + Phosphate <=> 3-Phospho-D-glyceroyl phosphate + H+ + NADH in the cytosol. Glyceraldehyde-3-phosphate dehydrogenase (EC 1.2.1.59), encoded by WP_091187147.1 or WP_091187204.1 or WP_091190982.1.
- 3-Phospho-D-glyceroyl phosphate + H+ + NADPH => Glyceraldehyde 3-phosphate + NADP+ + Phosphate in the cytosol. Glyceraldehyde-3-phosphate dehydrogenase (NAD(P)+) (phosphorylating) (EC 1.2.1.59), encoded by WP_091187204.1.
- D-Fructose 1,6-bisphosphate + H2O => D-Fructose 6-phosphate + Phosphate in the cytosol. Fructose-bisphosphatase (EC 3.1.3.11), encoded by WP_091180018.1 or WP_091186539.1.
- ATP + D-Fructose 6-phosphate => ADP + D-Fructose 1,6-bisphosphate + H+ in the cytosol. Phosphofructokinase (EC 2.7.1.11), encoded by WP_091188752.1.
- D-Glucose 6-phosphate <=> D-Fructose 6-phosphate in the cytosol. Glucose-6-phosphate isomerase (EC 5.3.1.9), encoded by WP_091186595.1.
- D-Glucose 6-phosphate + H2O => D-Glucose + Phosphate in the cytosol. Glucose-6-phosphate phosphatase (EC 3.1.3.9), encoded by WP_091187797.1.
- ATP + D-Glucose => ADP + D-Glucose 6-phosphate + H+ in the cytosol. Hexokinase (D-glucose:ATP) (EC 2.7.1.2), encoded by WP_091180031.1 or WP_091184441.1 or WP_091187374.1 or WP_091190971.1.
- Glycogen => Branching glycogen in the cytosol. 1,4-alpha-glucan branching enzyme (glycogen -> bglycogen) (EC 2.4.1.18), encoded by WP_091188879.1 or WP_091190331.1.
- Branching glycogen => Glycogen in the cytosol. Glycogen debranching enzyme (bglycogen -> glycogen) (EC 2.4.1.18), no gene assigned.
- Glycogen + Phosphate => D-Glucose 1-phosphate in the cytosol. Glycogen phosphorylase, encoded by WP_091186407.1 or WP_091188879.1.
- ATP + D-Glucose 1-phosphate + H+ => ADPglucose + Diphosphate in the cytosol. Glucose-1-phosphate adenylyltransferase (EC 2.7.7.27), encoded by WP_091186548.1 or WP_091188880.1 or WP_091188881.1.
- ADPglucose => ADP + Glycogen + H+ in the cytosol. Glycogen synthase (ADPGlc) (EC 2.4.1.21), encoded by WP_091189044.1 or WP_091190328.1.

Genes: WP_091180267.1, WP_091185681.1, WP_091190991.1, WP_091189283.1, WP_091189609.1, WP_091180018.1, WP_091186539.1, WP_091187797.1, WP_091187147.1, WP_091187204.1, WP_091190982.1, WP_091189231.1, WP_091188879.1, WP_091190331.1, WP_091186407.1, WP_091189044.1, WP_091190328.1, WP_091186548.1, WP_091188880.1, WP_091188881.1, WP_091180031.1, WP_091184441.1, WP_091187374.1, WP_091190971.1, WP_091184059.1, WP_091189229.1, WP_091189230.1, WP_091189228.1, WP_091188752.1, WP_091186595.1, WP_091187493.1, WP_091188069.1, WP_091188766.1, WP_091183350.1, WP_091185070.1, WP_091185855.1, WP_091190456.1, WP_091190987.1